L-valine biosynthesis in Blastococcus haudaquaticus

Class: Amino-acid biosynthesis. Proteins placed by automatic annotation (unreviewed entries).

Sub-pathway: L-valine from pyruvate
Step 1 of 4: acetolactate synthase (EC 2.2.1.6). Genes: SAMN06272739_0170 (A0A286GC43), SAMN06272739_0171 (A0A286GC58)
  2 pyruvate + H(+) = (2S)-2-acetolactate + CO2 [RHEA:25249]
Step 2 of 4: ketol-acid reductoisomerase (NADP(+)) (EC 1.1.1.86); ketol-acid reductoisomerase [NAD(P)(+)] (EC 1.1.1.383). Genes: ilvC (SAMN06272739_0169, A0A286GC47)
  (2R)-2,3-dihydroxy-3-methylbutanoate + NADP(+) = (2S)-2-acetolactate + NADPH + H(+) [RHEA:22068]
  (2R,3R)-2,3-dihydroxy-3-methylpentanoate + NADP(+) = (S)-2-ethyl-2-hydroxy-3-oxobutanoate + NADPH + H(+) [RHEA:13493]
Step 3 of 4: dihydroxy-acid dehydratase (EC 4.2.1.9). Genes: ilvD (SAMN06272739_0174, A0A286GC57)
  (2R,3R)-2,3-dihydroxy-3-methylpentanoate = (S)-3-methyl-2-oxopentanoate + H2O [RHEA:27694]
  (2R)-2,3-dihydroxy-3-methylbutanoate = 3-methyl-2-oxobutanoate + H2O [RHEA:24809]
Step 4 of 4: branched-chain-amino-acid transaminase (EC 2.6.1.42). Genes: SAMN06272739_0045 (A0A286GBJ4)
  L-leucine + 2-oxoglutarate = 4-methyl-2-oxopentanoate + L-glutamate [RHEA:18321]
  L-valine + 2-oxoglutarate = 3-methyl-2-oxobutanoate + L-glutamate [RHEA:24813]
  L-isoleucine + 2-oxoglutarate = (S)-3-methyl-2-oxopentanoate + L-glutamate [RHEA:24801]
